Pathway: Aminoacyl-tRNA biosynthesis - Salinigranum rubrum
KEGG pathway srub00970
Organism: Salinigranum rubrum (Prokaryotes > Archaea > Methanobacteriota > Salinigranum)
Derived from the reference map by orthology, which does not show that the pathway is active here.
Class: Genetic Information Processing > Translation

[Reactions]
* L-Tyrosine => L-Tyrosyl-tRNA(Tyr). ATP + L-Tyrosine + tRNA(Tyr) <=> AMP + Diphosphate + L-Tyrosyl-tRNA(Tyr) (R02918, EC 6.1.1.1). Catalysed by tyrosyl-tRNA synthetase: C2R22_19535.
* L-Alanine => L-Alanyl-tRNA. ATP + L-Alanine + tRNA(Ala) <=> AMP + Diphosphate + L-Alanyl-tRNA (R03038, EC 6.1.1.7). Catalysed by alanyl-tRNA synthetase: C2R22_12145, C2R22_18640.
* L-Aspartate => L-Aspartyl-tRNA(Asn). ATP + L-Aspartate + tRNA(Asn) <=> AMP + Diphosphate + L-Aspartyl-tRNA(Asn) (R03647, EC 6.1.1.23). Catalysed by nondiscriminating aspartyl-tRNA synthetase: C2R22_04080.
* L-Asparaginyl-tRNA(Asn) => L-Aspartyl-tRNA(Asn). L-Asparaginyl-tRNA(Asn) + L-Glutamate + Orthophosphate + ADP <=> L-Aspartyl-tRNA(Asn) + L-Glutamine + ATP + H2O (R04212, EC 6.3.5.6). Catalysed by aspartyl-tRNA(Asn)/glutamyl-tRNA(Gln) amidotransferase subunit A: C2R22_00550, C2R22_00625, gatA (C2R22_06720), C2R22_09955; aspartyl-tRNA(Asn)/glutamyl-tRNA(Gln) amidotransferase subunit B: C2R22_04110; aspartyl-tRNA(Asn)/glutamyl-tRNA(Gln) amidotransferase subunit C: C2R22_06715.
* L-Cysteine => L-Cysteinyl-tRNA(Cys). ATP + L-Cysteine + tRNA(Cys) <=> AMP + Diphosphate + L-Cysteinyl-tRNA(Cys) (R03650, EC 6.1.1.16). Catalysed by cysteinyl-tRNA synthetase: C2R22_07175.
* Glutaminyl-tRNA => L-Glutamyl-tRNA(Gln). Glutaminyl-tRNA + L-Glutamate + Orthophosphate + ADP <=> L-Glutamyl-tRNA(Gln) + L-Glutamine + ATP + H2O (R03905, EC 6.3.5.7). Catalysed by aspartyl-tRNA(Asn)/glutamyl-tRNA(Gln) amidotransferase subunit A: C2R22_00550, C2R22_00625, gatA, C2R22_09955; aspartyl-tRNA(Asn)/glutamyl-tRNA(Gln) amidotransferase subunit B: C2R22_04110; aspartyl-tRNA(Asn)/glutamyl-tRNA(Gln) amidotransferase subunit C: C2R22_06715; glutamyl-tRNA(Gln) amidotransferase subunit E: C2R22_11155; glutamyl-tRNA(Gln) amidotransferase subunit D: C2R22_14335.
* Glycine => Glycyl-tRNA(Gly). ATP + Glycine + tRNA(Gly) <=> AMP + Diphosphate + Glycyl-tRNA(Gly) (R03654, EC 6.1.1.14). Catalysed by glycyl-tRNA synthetase: glyS (C2R22_20125).
* L-Histidine => L-Histidyl-tRNA(His). ATP + L-Histidine + tRNA(His) <=> AMP + Diphosphate + L-Histidyl-tRNA(His) (R03655, EC 6.1.1.21). Catalysed by histidyl-tRNA synthetase: C2R22_17915.
* L-Leucine => L-Leucyl-tRNA. ATP + L-Leucine + tRNA(Leu) <=> AMP + Diphosphate + L-Leucyl-tRNA (R03657, EC 6.1.1.4). Catalysed by leucyl-tRNA synthetase: leuS (C2R22_01545), C2R22_10555.
* L-Lysine => L-Lysyl-tRNA. ATP + L-Lysine + tRNA(Lys) <=> AMP + Diphosphate + L-Lysyl-tRNA (R03658, EC 6.1.1.6). Catalysed by lysyl-tRNA synthetase, class I: C2R22_17855.
* L-Methionine => L-Methionyl-tRNA. ATP + L-Methionine + tRNA(Met) <=> AMP + Diphosphate + L-Methionyl-tRNA (R03659, EC 6.1.1.10). Catalysed by methionyl-tRNA synthetase: C2R22_05330.
* L-Phenylalanine => L-Phenylalanyl-tRNA(Phe). ATP + L-Phenylalanine + tRNA(Phe) <=> AMP + Diphosphate + L-Phenylalanyl-tRNA(Phe) (R03660, EC 6.1.1.20). Catalysed by phenylalanyl-tRNA synthetase alpha chain: C2R22_00020; phenylalanyl-tRNA synthetase beta chain: C2R22_00025.
* L-Serine => L-Seryl-tRNA(Ser). ATP + L-Serine + tRNA(Ser) <=> AMP + Diphosphate + L-Seryl-tRNA(Ser) (R03662, EC 6.1.1.11). Catalysed by seryl-tRNA synthetase: C2R22_17375.
* L-Threonine => L-Threonyl-tRNA(Thr). ATP + L-Threonine + tRNA(Thr) <=> AMP + Diphosphate + L-Threonyl-tRNA(Thr) (R03663, EC 6.1.1.3). Catalysed by threonyl-tRNA synthetase: C2R22_10460.
* L-Tryptophan => L-Tryptophanyl-tRNA(Trp). ATP + L-Tryptophan + tRNA(Trp) <=> AMP + Diphosphate + L-Tryptophanyl-tRNA(Trp) (R03664, EC 6.1.1.2). Catalysed by tryptophanyl-tRNA synthetase: C2R22_20585.
* L-Valine => L-Valyl-tRNA(Val). ATP + L-Valine + tRNA(Val) <=> AMP + Diphosphate + L-Valyl-tRNA(Val) (R03665, EC 6.1.1.9). Catalysed by valyl-tRNA synthetase: C2R22_00050.
* L-Aspartate => L-Aspartyl-tRNA(Asp). tRNA(Asp) + L-Aspartate + ATP <=> L-Aspartyl-tRNA(Asp) + Diphosphate + AMP (R05577, EC 6.1.1.23). Catalysed by nondiscriminating aspartyl-tRNA synthetase: C2R22_04080.
* L-Glutamate => L-Glutamyl-tRNA(Glu). tRNA(Glu) + L-Glutamate + ATP <=> L-Glutamyl-tRNA(Glu) + Diphosphate + AMP (R05578, EC 6.1.1.17). Catalysed by glutamyl-tRNA synthetase: C2R22_12260.
* L-Serine => L-Seryl-tRNA(Sec). ATP + L-Serine + tRNA(Sec) <=> AMP + Diphosphate + L-Seryl-tRNA(Sec) (R08218, EC 6.1.1.11). Catalysed by seryl-tRNA synthetase: C2R22_17375.

[Other genes on the map]
* C2R22_07335: tRNA-Ala [K14218]
* C2R22_01995: tRNA-Ala [K14218]
* C2R22_00070: tRNA-Ala [K14218]
* C2R22_10655: tRNA-Ala [K14218]
* C2R22_02345: tRNA-Arg [K14219]
* C2R22_00405: tRNA-Arg [K14219]
* C2R22_08470: tRNA-Arg [K14219]
* C2R22_19585: tRNA-Arg [K14219]
* C2R22_07410: tRNA-Arg [K14219]
* C2R22_02375: tRNA-Asn [K14220]
* C2R22_02100: tRNA-Asp [K14221]
* C2R22_00085: tRNA-Cys [K14222]
* C2R22_04885: tRNA-Gln [K14223]
* C2R22_20625: tRNA-Gln [K14223]
* C2R22_10515: tRNA-Glu [K14224]
* C2R22_11660: tRNA-Glu [K14224]
* C2R22_15850: tRNA-Gly [K14225]
* C2R22_17525: tRNA-Gly [K14225]
* C2R22_06555: tRNA-Gly [K14225]
* C2R22_00920: tRNA-His [K14226]
* C2R22_16560: tRNA-Ile [K14227]
* C2R22_12155: tRNA-Leu [K14228]
* C2R22_10320: tRNA-Leu [K14228]
* C2R22_17310: tRNA-Leu [K14228]
* C2R22_12690: tRNA-Leu [K14228]
* C2R22_11470: tRNA-Leu [K14228]
* C2R22_18115: tRNA-Lys [K14229]
* C2R22_11015: tRNA-Lys [K14229]
* C2R22_04240: tRNA-Met [K14230]
* C2R22_02380: tRNA-Met [K14230]
* C2R22_02290: tRNA-Phe [K14231]
* C2R22_18960: tRNA-Pro [K14232]
* C2R22_18840: tRNA-Pro [K14232]
* C2R22_14500: tRNA-Pro [K14232]
* C2R22_11495: tRNA-Ser [K14233]
* C2R22_01490: tRNA-Ser [K14233]
* C2R22_17590: tRNA-Ser [K14233]
* C2R22_03875: tRNA-Ser [K14233]
* C2R22_06070: tRNA-Thr [K14234]
* C2R22_17570: tRNA-Thr [K14234]
* C2R22_08120: tRNA-Trp [K14235]
* C2R22_10705: tRNA-Tyr [K14236]
* C2R22_02300: tRNA-Val [K14237]
* C2R22_13925: tRNA-Val [K14237]
* C2R22_13970: tRNA-Val [K14237]
